# RNA biosynthesis > transcriptional regulation > transcriptional repression > transcriptional co-repressor (AFP/NINJA)

Organism: Ananas comosus
Source: MapMan bin assignment (PLAZA 5.0)

Genes assigned to this bin (5):
LOC109715460 Aco003903 LOC109711657 Aco004854 LOC109722405

Identifier: 15.5.51.3
Parent bin: RNA biosynthesis > transcriptional regulation > transcriptional repression
